Coagulation factor Va (Coagulation factor V, F5, UniProt Q3UV80)

Organism: Mus musculus

Function
Central regulator of hemostasis. It serves as a critical cofactor for the prothrombinase activity of factor Xa that results in the activation of prothrombin to thrombin.

Reactions it takes part in
Coagulation factor V => Coagulation factor Va; catalysed by Thrombin